# RNA biosynthesis (part 1 of 2)

Organism: Lactuca sativa
Source: MapMan bin assignment (PLAZA 5.0)

RNA biosynthesis > DNA-dependent RNA polymerase (Pol) complexes (33):
Lsat_1_v5_gn_1_106300, Lsat_1_v5_gn_1_12220, Lsat_1_v5_gn_1_130320, Lsat_1_v5_gn_1_85441, Lsat_1_v5_gn_1_9221, Lsat_1_v5_gn_2_114740, Lsat_1_v5_gn_2_67161, Lsat_1_v5_gn_2_6980, Lsat_1_v5_gn_3_125580, Lsat_1_v5_gn_3_125620, Lsat_1_v5_gn_3_5900, Lsat_1_v5_gn_3_64081, Lsat_1_v5_gn_4_30101, Lsat_1_v5_gn_4_6581, Lsat_1_v5_gn_5_133961, Lsat_1_v5_gn_5_159481, Lsat_1_v5_gn_5_161301, Lsat_1_v5_gn_5_168181, Lsat_1_v5_gn_6_116841, Lsat_1_v5_gn_7_12221, Lsat_1_v5_gn_7_21201, Lsat_1_v5_gn_7_21221, Lsat_1_v5_gn_7_31561, Lsat_1_v5_gn_7_31901, Lsat_1_v5_gn_8_89360,
Lsat_1_v5_gn_8_95720, Lsat_1_v5_gn_9_103341, Lsat_1_v5_gn_9_111421, Lsat_1_v5_gn_9_15080, Lsat_1_v5_gn_9_21100, Lsat_1_v5_gn_9_27541, Lsat_1_v5_gn_9_38740, Lsat_1_v5_gn_9_69261

RNA biosynthesis > RNA polymerase I-dependent transcription (9):
- Lsat_1_v5_gn_5_156781
- Lsat_1_v5_gn_8_100701
- Lsat_1_v5_gn_7_104201
- Lsat_1_v5_gn_5_30740
- Lsat_1_v5_gn_5_135221
- Lsat_1_v5_gn_4_150821
- Lsat_1_v5_gn_4_55321
- Lsat_1_v5_gn_7_87521
- Lsat_1_v5_gn_2_95001

RNA biosynthesis > RNA polymerase II-dependent transcription (212):
Lsat_1_v5_gn_5_51740, Lsat_1_v5_gn_3_32780, Lsat_1_v5_gn_7_30960, Lsat_1_v5_gn_8_16481, Lsat_1_v5_gn_7_35041, Lsat_1_v5_gn_8_127401, Lsat_1_v5_gn_8_72760, Lsat_1_v5_gn_4_19001, Lsat_1_v5_gn_9_24801, Lsat_1_v5_gn_9_33460, Lsat_1_v5_gn_6_53100, Lsat_1_v5_gn_4_60280, Lsat_1_v5_gn_6_64721, Lsat_1_v5_gn_1_58740, Lsat_1_v5_gn_8_86180, Lsat_1_v5_gn_5_137281, Lsat_1_v5_gn_8_81600, Lsat_1_v5_gn_6_3380, Lsat_1_v5_gn_5_25060, Lsat_1_v5_gn_5_8941, Lsat_1_v5_gn_1_77761, Lsat_1_v5_gn_5_162080, Lsat_1_v5_gn_3_78300, Lsat_1_v5_gn_7_19601, Lsat_1_v5_gn_6_46340,
Lsat_1_v5_gn_3_79681, Lsat_1_v5_gn_4_28020, Lsat_1_v5_gn_3_20820, Lsat_1_v5_gn_5_187461, Lsat_1_v5_gn_4_161560, Lsat_1_v5_gn_5_64561, Lsat_1_v5_gn_5_177641, Lsat_1_v5_gn_8_147620, Lsat_1_v5_gn_1_37801, Lsat_1_v5_gn_3_6121, Lsat_1_v5_gn_6_55920, Lsat_1_v5_gn_8_38821, Lsat_1_v5_gn_4_45480, Lsat_1_v5_gn_3_55840, Lsat_1_v5_gn_5_131341, Lsat_1_v5_gn_4_12821, Lsat_1_v5_gn_7_19581, Lsat_1_v5_gn_5_173181, Lsat_1_v5_gn_9_30840, Lsat_1_v5_gn_2_59100, Lsat_1_v5_gn_7_43741, Lsat_1_v5_gn_3_56041, Lsat_1_v5_gn_1_128621, Lsat_1_v5_gn_4_52460, Lsat_1_v5_gn_6_55861,
Lsat_1_v5_gn_3_20800, Lsat_1_v5_gn_3_115720, Lsat_1_v5_gn_1_38060, Lsat_1_v5_gn_6_10880, Lsat_1_v5_gn_8_147640, Lsat_1_v5_gn_8_82580, Lsat_1_v5_gn_4_111820, Lsat_1_v5_gn_0_33100, Lsat_1_v5_gn_6_25160, Lsat_1_v5_gn_8_12861, Lsat_1_v5_gn_1_19481, Lsat_1_v5_gn_1_1241, Lsat_1_v5_gn_8_95200, Lsat_1_v5_gn_4_128021, Lsat_1_v5_gn_2_99820, Lsat_1_v5_gn_6_9641, Lsat_1_v5_gn_8_83860, Lsat_1_v5_gn_8_45161, Lsat_1_v5_gn_6_107360, Lsat_1_v5_gn_4_160980, Lsat_1_v5_gn_1_8721, Lsat_1_v5_gn_4_81240, Lsat_1_v5_gn_5_9081, Lsat_1_v5_gn_4_97461, Lsat_1_v5_gn_3_137161,
Lsat_1_v5_gn_1_67700, Lsat_1_v5_gn_9_58140, Lsat_1_v5_gn_9_3880, Lsat_1_v5_gn_9_17160, Lsat_1_v5_gn_6_77900, Lsat_1_v5_gn_7_4261, Lsat_1_v5_gn_4_67501, Lsat_1_v5_gn_5_59261, Lsat_1_v5_gn_3_47300, Lsat_1_v5_gn_6_15960, Lsat_1_v5_gn_5_29040, Lsat_1_v5_gn_3_49101, Lsat_1_v5_gn_7_113621, Lsat_1_v5_gn_8_21281, Lsat_1_v5_gn_4_146300, Lsat_1_v5_gn_4_52761, Lsat_1_v5_gn_6_15620, Lsat_1_v5_gn_9_8160, Lsat_1_v5_gn_2_104501, Lsat_1_v5_gn_4_18440, Lsat_1_v5_gn_3_60001, Lsat_1_v5_gn_5_37441, Lsat_1_v5_gn_5_23161, Lsat_1_v5_gn_2_40361, Lsat_1_v5_gn_8_83981,
Lsat_1_v5_gn_8_145621, Lsat_1_v5_gn_7_84001, Lsat_1_v5_gn_4_172000, Lsat_1_v5_gn_1_15700, Lsat_1_v5_gn_2_120601, Lsat_1_v5_gn_3_57821, Lsat_1_v5_gn_7_91520, Lsat_1_v5_gn_7_19061, Lsat_1_v5_gn_3_69620, Lsat_1_v5_gn_6_102941, Lsat_1_v5_gn_4_74980, Lsat_1_v5_gn_4_105120, Lsat_1_v5_gn_6_46660, Lsat_1_v5_gn_8_72981, Lsat_1_v5_gn_5_135100, Lsat_1_v5_gn_1_107960, Lsat_1_v5_gn_9_33761, Lsat_1_v5_gn_3_22641, Lsat_1_v5_gn_4_130920, Lsat_1_v5_gn_3_69700, Lsat_1_v5_gn_7_82800, Lsat_1_v5_gn_7_61900, Lsat_1_v5_gn_8_98541, Lsat_1_v5_gn_4_181900, Lsat_1_v5_gn_2_120581,
Lsat_1_v5_gn_5_12680, Lsat_1_v5_gn_9_4461, Lsat_1_v5_gn_4_109780, Lsat_1_v5_gn_9_17121, Lsat_1_v5_gn_4_22820, Lsat_1_v5_gn_7_34640, Lsat_1_v5_gn_7_45641, Lsat_1_v5_gn_2_90160, Lsat_1_v5_gn_7_13561, Lsat_1_v5_gn_8_42541, Lsat_1_v5_gn_3_117840, Lsat_1_v5_gn_9_1421, Lsat_1_v5_gn_8_150280, Lsat_1_v5_gn_6_24321, Lsat_1_v5_gn_3_14420, Lsat_1_v5_gn_3_88780, Lsat_1_v5_gn_7_43761, Lsat_1_v5_gn_1_50961, Lsat_1_v5_gn_5_124780, Lsat_1_v5_gn_2_38240, Lsat_1_v5_gn_3_15640, Lsat_1_v5_gn_5_68981, Lsat_1_v5_gn_3_87921, Lsat_1_v5_gn_8_22320, Lsat_1_v5_gn_5_59321,
Lsat_1_v5_gn_9_78801, Lsat_1_v5_gn_1_30661, Lsat_1_v5_gn_8_67801, Lsat_1_v5_gn_3_132801, Lsat_1_v5_gn_9_121900, Lsat_1_v5_gn_4_19021, Lsat_1_v5_gn_2_126800, Lsat_1_v5_gn_6_54260, Lsat_1_v5_gn_4_184360, Lsat_1_v5_gn_1_13541, Lsat_1_v5_gn_2_75840, Lsat_1_v5_gn_9_108101, Lsat_1_v5_gn_5_181040, Lsat_1_v5_gn_2_92740, Lsat_1_v5_gn_8_20061, Lsat_1_v5_gn_2_75940, Lsat_1_v5_gn_7_16741, Lsat_1_v5_gn_5_53600, Lsat_1_v5_gn_4_67481, Lsat_1_v5_gn_8_61360, Lsat_1_v5_gn_5_63320, Lsat_1_v5_gn_1_79261, Lsat_1_v5_gn_5_121960, Lsat_1_v5_gn_5_176360, Lsat_1_v5_gn_1_108541,
Lsat_1_v5_gn_8_11621, Lsat_1_v5_gn_4_106301, Lsat_1_v5_gn_2_83861, Lsat_1_v5_gn_1_126141, Lsat_1_v5_gn_7_53001, Lsat_1_v5_gn_4_85261, Lsat_1_v5_gn_4_29881, Lsat_1_v5_gn_1_66020, Lsat_1_v5_gn_7_13401, Lsat_1_v5_gn_5_77001, Lsat_1_v5_gn_6_32161, Lsat_1_v5_gn_8_160200, Lsat_1_v5_gn_9_32260, Lsat_1_v5_gn_3_22740, Lsat_1_v5_gn_1_16480, Lsat_1_v5_gn_9_89240, Lsat_1_v5_gn_3_122761, Lsat_1_v5_gn_8_11541, Lsat_1_v5_gn_9_111580, Lsat_1_v5_gn_3_129240, Lsat_1_v5_gn_7_34720, Lsat_1_v5_gn_2_105561, Lsat_1_v5_gn_8_59020, Lsat_1_v5_gn_4_127021, Lsat_1_v5_gn_2_49140,
Lsat_1_v5_gn_5_51780, Lsat_1_v5_gn_5_141221, Lsat_1_v5_gn_5_120581, Lsat_1_v5_gn_5_134300, Lsat_1_v5_gn_1_36740, Lsat_1_v5_gn_9_60240, Lsat_1_v5_gn_8_164201, Lsat_1_v5_gn_6_103081, Lsat_1_v5_gn_7_49601, Lsat_1_v5_gn_5_169601, Lsat_1_v5_gn_9_32200, Lsat_1_v5_gn_7_89621

RNA biosynthesis > RNA polymerase III-dependent transcription (28):
Lsat_1_v5_gn_9_97181, Lsat_1_v5_gn_9_97261, Lsat_1_v5_gn_9_108101, Lsat_1_v5_gn_2_128520, Lsat_1_v5_gn_3_23460, Lsat_1_v5_gn_8_8441, Lsat_1_v5_gn_0_35341, Lsat_1_v5_gn_8_42761, Lsat_1_v5_gn_7_60640, Lsat_1_v5_gn_8_160061, Lsat_1_v5_gn_3_14041, Lsat_1_v5_gn_8_131861, Lsat_1_v5_gn_4_131841, Lsat_1_v5_gn_4_150860, Lsat_1_v5_gn_3_23440, Lsat_1_v5_gn_7_91520, Lsat_1_v5_gn_6_55920, Lsat_1_v5_gn_9_99300, Lsat_1_v5_gn_5_141280, Lsat_1_v5_gn_6_14080, Lsat_1_v5_gn_1_126300, Lsat_1_v5_gn_5_75740, Lsat_1_v5_gn_4_150881, Lsat_1_v5_gn_5_112881, Lsat_1_v5_gn_5_120581,
Lsat_1_v5_gn_4_6600, Lsat_1_v5_gn_6_55861, Lsat_1_v5_gn_1_38040

RNA biosynthesis > transcriptional regulation (1976):
Lsat_1_v5_gn_9_71281, Lsat_1_v5_gn_2_88261, Lsat_1_v5_gn_4_64741, Lsat_1_v5_gn_1_16440, Lsat_1_v5_gn_1_124320, Lsat_1_v5_gn_2_84460, Lsat_1_v5_gn_9_99081, Lsat_1_v5_gn_5_135961, Lsat_1_v5_gn_5_184400, Lsat_1_v5_gn_9_18261, Lsat_1_v5_gn_3_91520, Lsat_1_v5_gn_1_51300, Lsat_1_v5_gn_5_182420, Lsat_1_v5_gn_5_158260, Lsat_1_v5_gn_2_63321, Lsat_1_v5_gn_3_75520, Lsat_1_v5_gn_1_100961, Lsat_1_v5_gn_4_100080, Lsat_1_v5_gn_4_46601, Lsat_1_v5_gn_8_69001, Lsat_1_v5_gn_5_8840, Lsat_1_v5_gn_8_35220, Lsat_1_v5_gn_4_176860, Lsat_1_v5_gn_8_78400, Lsat_1_v5_gn_2_112381,
Lsat_1_v5_gn_4_115760, Lsat_1_v5_gn_4_97981, Lsat_1_v5_gn_4_175901, Lsat_1_v5_gn_5_17941, Lsat_1_v5_gn_9_46321, Lsat_1_v5_gn_1_70440, Lsat_1_v5_gn_4_31560, Lsat_1_v5_gn_4_19561, Lsat_1_v5_gn_9_88600, Lsat_1_v5_gn_9_17741, Lsat_1_v5_gn_6_80380, Lsat_1_v5_gn_5_157100, Lsat_1_v5_gn_1_36620, Lsat_1_v5_gn_8_70141, Lsat_1_v5_gn_1_14440, Lsat_1_v5_gn_2_105761, Lsat_1_v5_gn_0_32180, Lsat_1_v5_gn_5_185501, Lsat_1_v5_gn_6_78660, Lsat_1_v5_gn_9_61420, Lsat_1_v5_gn_3_1800, Lsat_1_v5_gn_5_341, Lsat_1_v5_gn_5_110200, Lsat_1_v5_gn_9_80800, Lsat_1_v5_gn_9_66560,
Lsat_1_v5_gn_4_10320, Lsat_1_v5_gn_8_75820, Lsat_1_v5_gn_2_98180, Lsat_1_v5_gn_9_71780, Lsat_1_v5_gn_3_95540, Lsat_1_v5_gn_8_50280, Lsat_1_v5_gn_3_57900, Lsat_1_v5_gn_2_85541, Lsat_1_v5_gn_1_21140, Lsat_1_v5_gn_9_59080, Lsat_1_v5_gn_6_90481, Lsat_1_v5_gn_1_80561, Lsat_1_v5_gn_6_16141, Lsat_1_v5_gn_8_102760, Lsat_1_v5_gn_2_110301, Lsat_1_v5_gn_2_81741, Lsat_1_v5_gn_3_7641, Lsat_1_v5_gn_9_8941, Lsat_1_v5_gn_1_38141, Lsat_1_v5_gn_3_65760, Lsat_1_v5_gn_9_71421, Lsat_1_v5_gn_4_118501, Lsat_1_v5_gn_3_3340, Lsat_1_v5_gn_2_93321, Lsat_1_v5_gn_5_122040,
Lsat_1_v5_gn_1_13061, Lsat_1_v5_gn_4_158881, Lsat_1_v5_gn_4_180101, Lsat_1_v5_gn_2_6321, Lsat_1_v5_gn_5_114340, Lsat_1_v5_gn_2_33180, Lsat_1_v5_gn_3_14441, Lsat_1_v5_gn_3_110621, Lsat_1_v5_gn_9_53801, Lsat_1_v5_gn_6_111621, Lsat_1_v5_gn_9_30661, Lsat_1_v5_gn_7_26420, Lsat_1_v5_gn_5_187701, Lsat_1_v5_gn_4_123520, Lsat_1_v5_gn_4_88520, Lsat_1_v5_gn_4_11141, Lsat_1_v5_gn_8_77560, Lsat_1_v5_gn_4_183700, Lsat_1_v5_gn_1_27080, Lsat_1_v5_gn_4_185560, Lsat_1_v5_gn_7_54420, Lsat_1_v5_gn_7_51920, Lsat_1_v5_gn_4_106001, Lsat_1_v5_gn_4_172961, Lsat_1_v5_gn_4_63860,
Lsat_1_v5_gn_2_107780, Lsat_1_v5_gn_4_29640, Lsat_1_v5_gn_6_108340, Lsat_1_v5_gn_2_33621, Lsat_1_v5_gn_8_137601, Lsat_1_v5_gn_3_76460, Lsat_1_v5_gn_7_105761, Lsat_1_v5_gn_5_182281, Lsat_1_v5_gn_1_77520, Lsat_1_v5_gn_3_53601, Lsat_1_v5_gn_6_87140, Lsat_1_v5_gn_7_29640, Lsat_1_v5_gn_8_5520, Lsat_1_v5_gn_8_82801, Lsat_1_v5_gn_3_132660, Lsat_1_v5_gn_1_22740, Lsat_1_v5_gn_8_20201, Lsat_1_v5_gn_7_96781, Lsat_1_v5_gn_5_136120, Lsat_1_v5_gn_1_126880, Lsat_1_v5_gn_4_184960, Lsat_1_v5_gn_8_6800, Lsat_1_v5_gn_7_23540, Lsat_1_v5_gn_8_63201, Lsat_1_v5_gn_0_15901,
Lsat_1_v5_gn_7_30761, Lsat_1_v5_gn_5_120400, Lsat_1_v5_gn_9_54880, Lsat_1_v5_gn_6_43360, Lsat_1_v5_gn_3_24201, Lsat_1_v5_gn_5_139561, Lsat_1_v5_gn_5_109681, Lsat_1_v5_gn_4_68960, Lsat_1_v5_gn_9_23720, Lsat_1_v5_gn_4_21421, Lsat_1_v5_gn_9_49721, Lsat_1_v5_gn_6_23641, Lsat_1_v5_gn_4_158841, Lsat_1_v5_gn_4_159961, Lsat_1_v5_gn_7_72101, Lsat_1_v5_gn_4_164101, Lsat_1_v5_gn_4_126721, Lsat_1_v5_gn_9_74161, Lsat_1_v5_gn_4_54501, Lsat_1_v5_gn_4_51560, Lsat_1_v5_gn_3_31741, Lsat_1_v5_gn_3_24581, Lsat_1_v5_gn_4_421, Lsat_1_v5_gn_5_58820, Lsat_1_v5_gn_9_110040,
Lsat_1_v5_gn_5_63700, Lsat_1_v5_gn_4_84380, Lsat_1_v5_gn_7_19320, Lsat_1_v5_gn_4_61220, Lsat_1_v5_gn_2_105481, Lsat_1_v5_gn_5_26620, Lsat_1_v5_gn_7_103800, Lsat_1_v5_gn_1_44261, Lsat_1_v5_gn_2_97800, Lsat_1_v5_gn_8_47521, Lsat_1_v5_gn_6_70301, Lsat_1_v5_gn_4_169860, Lsat_1_v5_gn_5_158120, Lsat_1_v5_gn_3_19261, Lsat_1_v5_gn_3_38660, Lsat_1_v5_gn_7_113921, Lsat_1_v5_gn_3_83561, Lsat_1_v5_gn_5_18720, Lsat_1_v5_gn_3_71241, Lsat_1_v5_gn_4_48940, Lsat_1_v5_gn_7_79701, Lsat_1_v5_gn_8_2480, Lsat_1_v5_gn_1_82020, Lsat_1_v5_gn_7_5000, Lsat_1_v5_gn_4_21761,
Lsat_1_v5_gn_5_125200, Lsat_1_v5_gn_2_120401, Lsat_1_v5_gn_7_61541, Lsat_1_v5_gn_7_36681, Lsat_1_v5_gn_9_44381, Lsat_1_v5_gn_9_55061, Lsat_1_v5_gn_1_65800, Lsat_1_v5_gn_2_3181, Lsat_1_v5_gn_3_47940, Lsat_1_v5_gn_1_96101, Lsat_1_v5_gn_9_18361, Lsat_1_v5_gn_3_78600, Lsat_1_v5_gn_5_103200, Lsat_1_v5_gn_2_82741, Lsat_1_v5_gn_9_23680, Lsat_1_v5_gn_2_80220, Lsat_1_v5_gn_7_114601, Lsat_1_v5_gn_8_37420, Lsat_1_v5_gn_4_153581, Lsat_1_v5_gn_1_16621, Lsat_1_v5_gn_1_15100, Lsat_1_v5_gn_8_7700, Lsat_1_v5_gn_9_40961, Lsat_1_v5_gn_1_46700, Lsat_1_v5_gn_8_17440,
Lsat_1_v5_gn_2_21740, Lsat_1_v5_gn_3_129940, Lsat_1_v5_gn_0_3061, Lsat_1_v5_gn_8_124541, Lsat_1_v5_gn_4_14100, Lsat_1_v5_gn_4_179381, Lsat_1_v5_gn_8_40841, Lsat_1_v5_gn_0_41681, Lsat_1_v5_gn_5_172781, Lsat_1_v5_gn_1_35681, Lsat_1_v5_gn_1_1761, Lsat_1_v5_gn_2_88380, Lsat_1_v5_gn_3_55521, Lsat_1_v5_gn_4_15300, Lsat_1_v5_gn_9_8621, Lsat_1_v5_gn_3_17560, Lsat_1_v5_gn_4_126860, Lsat_1_v5_gn_7_69101, Lsat_1_v5_gn_8_151500, Lsat_1_v5_gn_3_50900, Lsat_1_v5_gn_6_19461, Lsat_1_v5_gn_1_18461, Lsat_1_v5_gn_4_861, Lsat_1_v5_gn_7_19541, Lsat_1_v5_gn_8_157101,
Lsat_1_v5_gn_6_29620, Lsat_1_v5_gn_5_154320, Lsat_1_v5_gn_5_94240, Lsat_1_v5_gn_8_45621, Lsat_1_v5_gn_0_15181, Lsat_1_v5_gn_3_35760, Lsat_1_v5_gn_8_137641, Lsat_1_v5_gn_1_74780, Lsat_1_v5_gn_4_49661, Lsat_1_v5_gn_7_34841, Lsat_1_v5_gn_4_22580, Lsat_1_v5_gn_3_57981, Lsat_1_v5_gn_6_60361, Lsat_1_v5_gn_4_11900, Lsat_1_v5_gn_5_167661, Lsat_1_v5_gn_1_13200, Lsat_1_v5_gn_2_54001, Lsat_1_v5_gn_3_63001, Lsat_1_v5_gn_8_165120, Lsat_1_v5_gn_8_105120, Lsat_1_v5_gn_5_189721, Lsat_1_v5_gn_5_108800, Lsat_1_v5_gn_2_20160, Lsat_1_v5_gn_8_131100, Lsat_1_v5_gn_6_36400,
Lsat_1_v5_gn_5_61301, Lsat_1_v5_gn_4_102880, Lsat_1_v5_gn_1_65500, Lsat_1_v5_gn_1_30300, Lsat_1_v5_gn_9_68900, Lsat_1_v5_gn_4_177381, Lsat_1_v5_gn_2_131860, Lsat_1_v5_gn_8_42221, Lsat_1_v5_gn_6_66321, Lsat_1_v5_gn_8_35440, Lsat_1_v5_gn_9_4601, Lsat_1_v5_gn_7_46061, Lsat_1_v5_gn_5_20601, Lsat_1_v5_gn_8_45400, Lsat_1_v5_gn_3_133220, Lsat_1_v5_gn_8_115900, Lsat_1_v5_gn_1_64640, Lsat_1_v5_gn_9_13380, Lsat_1_v5_gn_8_78041, Lsat_1_v5_gn_9_2661, Lsat_1_v5_gn_2_78961, Lsat_1_v5_gn_6_92840, Lsat_1_v5_gn_7_90381, Lsat_1_v5_gn_8_51160, Lsat_1_v5_gn_9_36381,
Lsat_1_v5_gn_7_38860, Lsat_1_v5_gn_2_90281, Lsat_1_v5_gn_6_30301, Lsat_1_v5_gn_9_10341, Lsat_1_v5_gn_7_101860, Lsat_1_v5_gn_0_5521, Lsat_1_v5_gn_5_1080, Lsat_1_v5_gn_6_24641, Lsat_1_v5_gn_1_61320, Lsat_1_v5_gn_7_56301, Lsat_1_v5_gn_9_73120, Lsat_1_v5_gn_7_6780, Lsat_1_v5_gn_7_63741, Lsat_1_v5_gn_6_84541, Lsat_1_v5_gn_5_145680, Lsat_1_v5_gn_6_110140, Lsat_1_v5_gn_1_61300, Lsat_1_v5_gn_9_9421, Lsat_1_v5_gn_9_48121, Lsat_1_v5_gn_9_4200, Lsat_1_v5_gn_1_6501, Lsat_1_v5_gn_4_46160, Lsat_1_v5_gn_5_10001, Lsat_1_v5_gn_3_67400, Lsat_1_v5_gn_5_158220,
Lsat_1_v5_gn_8_166400, Lsat_1_v5_gn_5_171741, Lsat_1_v5_gn_6_99940, Lsat_1_v5_gn_4_157941, Lsat_1_v5_gn_6_7140, Lsat_1_v5_gn_3_67301, Lsat_1_v5_gn_2_73400, Lsat_1_v5_gn_3_18641, Lsat_1_v5_gn_1_11580, Lsat_1_v5_gn_7_83621, Lsat_1_v5_gn_4_112280, Lsat_1_v5_gn_6_50081, Lsat_1_v5_gn_8_85820, Lsat_1_v5_gn_6_108501, Lsat_1_v5_gn_4_178260, Lsat_1_v5_gn_3_136761, Lsat_1_v5_gn_4_69641, Lsat_1_v5_gn_9_113801, Lsat_1_v5_gn_8_151061, Lsat_1_v5_gn_4_51721, Lsat_1_v5_gn_9_25680, Lsat_1_v5_gn_8_35560, Lsat_1_v5_gn_8_21520, Lsat_1_v5_gn_8_136380, Lsat_1_v5_gn_6_52740,
Lsat_1_v5_gn_3_67961, Lsat_1_v5_gn_5_67340, Lsat_1_v5_gn_5_118440, Lsat_1_v5_gn_5_116600, Lsat_1_v5_gn_1_3920, Lsat_1_v5_gn_1_80521, Lsat_1_v5_gn_3_21780, Lsat_1_v5_gn_3_50120, Lsat_1_v5_gn_4_36461, Lsat_1_v5_gn_5_110681, Lsat_1_v5_gn_0_37380, Lsat_1_v5_gn_4_38981, Lsat_1_v5_gn_3_8741, Lsat_1_v5_gn_0_17341, Lsat_1_v5_gn_2_130241, Lsat_1_v5_gn_6_15860, Lsat_1_v5_gn_6_46381, Lsat_1_v5_gn_7_11040, Lsat_1_v5_gn_6_22941, Lsat_1_v5_gn_1_21881, Lsat_1_v5_gn_3_122500, Lsat_1_v5_gn_9_111061, Lsat_1_v5_gn_8_63280, Lsat_1_v5_gn_8_155680, Lsat_1_v5_gn_5_153460,
Lsat_1_v5_gn_9_36521, Lsat_1_v5_gn_1_23301, Lsat_1_v5_gn_5_32500, Lsat_1_v5_gn_0_141, Lsat_1_v5_gn_2_89421, Lsat_1_v5_gn_7_41160, Lsat_1_v5_gn_2_61160, Lsat_1_v5_gn_8_6721, Lsat_1_v5_gn_3_96341, Lsat_1_v5_gn_6_22720, Lsat_1_v5_gn_5_177360, Lsat_1_v5_gn_0_300, Lsat_1_v5_gn_2_117620, Lsat_1_v5_gn_9_12961, Lsat_1_v5_gn_7_51901, Lsat_1_v5_gn_4_130520, Lsat_1_v5_gn_1_117081, Lsat_1_v5_gn_8_9741, Lsat_1_v5_gn_4_127200, Lsat_1_v5_gn_7_71620, Lsat_1_v5_gn_7_74201, Lsat_1_v5_gn_5_15600, Lsat_1_v5_gn_7_102580, Lsat_1_v5_gn_4_148820, Lsat_1_v5_gn_3_81820,
Lsat_1_v5_gn_3_81200, Lsat_1_v5_gn_5_31600, Lsat_1_v5_gn_4_183160, Lsat_1_v5_gn_9_104500, Lsat_1_v5_gn_9_60201, Lsat_1_v5_gn_0_11100, Lsat_1_v5_gn_8_64920, Lsat_1_v5_gn_1_32200, Lsat_1_v5_gn_5_68961, Lsat_1_v5_gn_4_46760, Lsat_1_v5_gn_6_9620, Lsat_1_v5_gn_4_85860, Lsat_1_v5_gn_1_7760, Lsat_1_v5_gn_5_24661, Lsat_1_v5_gn_9_123081, Lsat_1_v5_gn_5_27621, Lsat_1_v5_gn_2_124061, Lsat_1_v5_gn_5_10860, Lsat_1_v5_gn_4_33781, Lsat_1_v5_gn_4_65140, Lsat_1_v5_gn_6_45361, Lsat_1_v5_gn_5_26401, Lsat_1_v5_gn_3_121961, Lsat_1_v5_gn_4_8620, Lsat_1_v5_gn_8_131281,
Lsat_1_v5_gn_6_3561, Lsat_1_v5_gn_6_38701, Lsat_1_v5_gn_3_133500, Lsat_1_v5_gn_9_93200, Lsat_1_v5_gn_4_95900, Lsat_1_v5_gn_4_124580, Lsat_1_v5_gn_6_64840, Lsat_1_v5_gn_2_64201, Lsat_1_v5_gn_4_13881, Lsat_1_v5_gn_1_22221, Lsat_1_v5_gn_6_29600, Lsat_1_v5_gn_2_116160, Lsat_1_v5_gn_3_30640, Lsat_1_v5_gn_5_184121, Lsat_1_v5_gn_9_79500, Lsat_1_v5_gn_8_92820, Lsat_1_v5_gn_5_65440, Lsat_1_v5_gn_2_21861, Lsat_1_v5_gn_2_100181, Lsat_1_v5_gn_4_180120, Lsat_1_v5_gn_7_74681, Lsat_1_v5_gn_3_87100, Lsat_1_v5_gn_8_33061, Lsat_1_v5_gn_8_26020, Lsat_1_v5_gn_4_78740,
Lsat_1_v5_gn_1_111900, Lsat_1_v5_gn_5_99180, Lsat_1_v5_gn_5_142940, Lsat_1_v5_gn_2_55341, Lsat_1_v5_gn_1_15641, Lsat_1_v5_gn_5_114241, Lsat_1_v5_gn_6_13081, Lsat_1_v5_gn_7_46741, Lsat_1_v5_gn_1_51221, Lsat_1_v5_gn_8_166820, Lsat_1_v5_gn_3_140101, Lsat_1_v5_gn_3_120520, Lsat_1_v5_gn_6_33521, Lsat_1_v5_gn_8_31220, Lsat_1_v5_gn_6_22840, Lsat_1_v5_gn_5_84140, Lsat_1_v5_gn_5_173240, Lsat_1_v5_gn_4_166640, Lsat_1_v5_gn_8_91621, Lsat_1_v5_gn_1_36380, Lsat_1_v5_gn_5_98761, Lsat_1_v5_gn_5_154481, Lsat_1_v5_gn_6_19180, Lsat_1_v5_gn_7_10141, Lsat_1_v5_gn_5_179481,
Lsat_1_v5_gn_2_103521, Lsat_1_v5_gn_4_4840, Lsat_1_v5_gn_9_66981, Lsat_1_v5_gn_4_58400, Lsat_1_v5_gn_0_22701, Lsat_1_v5_gn_9_48840, Lsat_1_v5_gn_2_55181, Lsat_1_v5_gn_4_71141, Lsat_1_v5_gn_5_178960, Lsat_1_v5_gn_4_71800, Lsat_1_v5_gn_3_88960, Lsat_1_v5_gn_3_20841, Lsat_1_v5_gn_8_24961, Lsat_1_v5_gn_6_19400, Lsat_1_v5_gn_2_98240, Lsat_1_v5_gn_5_166840, Lsat_1_v5_gn_3_59401, Lsat_1_v5_gn_9_31261, Lsat_1_v5_gn_2_70201, Lsat_1_v5_gn_8_40020, Lsat_1_v5_gn_1_125881, Lsat_1_v5_gn_3_105781, Lsat_1_v5_gn_9_13800, Lsat_1_v5_gn_8_17420, Lsat_1_v5_gn_6_32880,
Lsat_1_v5_gn_6_110480, Lsat_1_v5_gn_4_20080, Lsat_1_v5_gn_4_21821, Lsat_1_v5_gn_1_17141, Lsat_1_v5_gn_8_85300, Lsat_1_v5_gn_1_130540, Lsat_1_v5_gn_7_102620, Lsat_1_v5_gn_9_59881, Lsat_1_v5_gn_5_122401, Lsat_1_v5_gn_8_36981, Lsat_1_v5_gn_9_29401, Lsat_1_v5_gn_3_94461, Lsat_1_v5_gn_5_124140, Lsat_1_v5_gn_5_155841, Lsat_1_v5_gn_8_134640, Lsat_1_v5_gn_5_133940, Lsat_1_v5_gn_3_73860, Lsat_1_v5_gn_7_43360, Lsat_1_v5_gn_8_58340, Lsat_1_v5_gn_8_13621, Lsat_1_v5_gn_8_36300, Lsat_1_v5_gn_5_19541, Lsat_1_v5_gn_4_171960, Lsat_1_v5_gn_5_29640, Lsat_1_v5_gn_5_137041,
Lsat_1_v5_gn_5_43661, Lsat_1_v5_gn_8_101700, Lsat_1_v5_gn_4_52201, Lsat_1_v5_gn_9_12200, Lsat_1_v5_gn_7_13001, Lsat_1_v5_gn_2_131100, Lsat_1_v5_gn_1_1361, Lsat_1_v5_gn_9_111961, Lsat_1_v5_gn_5_86540, Lsat_1_v5_gn_5_122860, Lsat_1_v5_gn_7_18320, Lsat_1_v5_gn_8_96580, Lsat_1_v5_gn_6_82640, Lsat_1_v5_gn_4_182961, Lsat_1_v5_gn_5_14660, Lsat_1_v5_gn_5_127021, Lsat_1_v5_gn_7_35261, Lsat_1_v5_gn_0_27800, Lsat_1_v5_gn_4_2361, Lsat_1_v5_gn_5_186580, Lsat_1_v5_gn_4_35660, Lsat_1_v5_gn_6_4040, Lsat_1_v5_gn_1_43600, Lsat_1_v5_gn_3_112500, Lsat_1_v5_gn_9_99800,
Lsat_1_v5_gn_3_40760, Lsat_1_v5_gn_2_88660, Lsat_1_v5_gn_5_116580, Lsat_1_v5_gn_2_35961, Lsat_1_v5_gn_7_84161, Lsat_1_v5_gn_4_1201, Lsat_1_v5_gn_3_18021, Lsat_1_v5_gn_7_20840, Lsat_1_v5_gn_1_128440, Lsat_1_v5_gn_5_146440, Lsat_1_v5_gn_4_27000, Lsat_1_v5_gn_5_62060, Lsat_1_v5_gn_5_134561, Lsat_1_v5_gn_7_91021, Lsat_1_v5_gn_8_68740, Lsat_1_v5_gn_6_26780, Lsat_1_v5_gn_5_19421, Lsat_1_v5_gn_5_164460, Lsat_1_v5_gn_1_44740, Lsat_1_v5_gn_2_28900, Lsat_1_v5_gn_8_71100, Lsat_1_v5_gn_2_80881, Lsat_1_v5_gn_3_43421, Lsat_1_v5_gn_7_87680, Lsat_1_v5_gn_1_84200,
Lsat_1_v5_gn_6_5381, Lsat_1_v5_gn_4_159740, Lsat_1_v5_gn_3_51361, Lsat_1_v5_gn_2_126141, Lsat_1_v5_gn_4_1821, Lsat_1_v5_gn_3_1301, Lsat_1_v5_gn_3_76721, Lsat_1_v5_gn_2_70840, Lsat_1_v5_gn_4_120460, Lsat_1_v5_gn_1_14501, Lsat_1_v5_gn_2_85920, Lsat_1_v5_gn_4_103241, Lsat_1_v5_gn_3_76680, Lsat_1_v5_gn_8_47501, Lsat_1_v5_gn_5_166341, Lsat_1_v5_gn_7_29520, Lsat_1_v5_gn_5_92641, Lsat_1_v5_gn_5_154101, Lsat_1_v5_gn_5_127660, Lsat_1_v5_gn_4_153841, Lsat_1_v5_gn_3_81620, Lsat_1_v5_gn_4_66301, Lsat_1_v5_gn_1_13141, Lsat_1_v5_gn_2_8681, Lsat_1_v5_gn_4_185701,
Lsat_1_v5_gn_8_35700, Lsat_1_v5_gn_5_147641, Lsat_1_v5_gn_2_99900, Lsat_1_v5_gn_6_53661, Lsat_1_v5_gn_4_52080, Lsat_1_v5_gn_5_31460, Lsat_1_v5_gn_7_28101, Lsat_1_v5_gn_0_13500, Lsat_1_v5_gn_7_73160, Lsat_1_v5_gn_3_16860, Lsat_1_v5_gn_2_53800, Lsat_1_v5_gn_2_59341, Lsat_1_v5_gn_4_166720, Lsat_1_v5_gn_4_63880, Lsat_1_v5_gn_6_3861, Lsat_1_v5_gn_5_163941, Lsat_1_v5_gn_6_90240, Lsat_1_v5_gn_8_58860, Lsat_1_v5_gn_5_96921, Lsat_1_v5_gn_1_102340, Lsat_1_v5_gn_5_17560, Lsat_1_v5_gn_7_87081, Lsat_1_v5_gn_5_29061, Lsat_1_v5_gn_4_153461, Lsat_1_v5_gn_5_54781,
Lsat_1_v5_gn_6_62960, Lsat_1_v5_gn_7_36701, Lsat_1_v5_gn_5_32440, Lsat_1_v5_gn_4_108141, Lsat_1_v5_gn_5_113881, Lsat_1_v5_gn_7_31860, Lsat_1_v5_gn_1_32261, Lsat_1_v5_gn_5_81461, Lsat_1_v5_gn_3_81981, Lsat_1_v5_gn_6_18200, Lsat_1_v5_gn_3_100601, Lsat_1_v5_gn_8_53901, Lsat_1_v5_gn_6_107880, Lsat_1_v5_gn_3_43101, Lsat_1_v5_gn_6_220, Lsat_1_v5_gn_5_22521, Lsat_1_v5_gn_1_62660, Lsat_1_v5_gn_2_57840, Lsat_1_v5_gn_2_30981, Lsat_1_v5_gn_8_9840, Lsat_1_v5_gn_4_51680, Lsat_1_v5_gn_7_36161, Lsat_1_v5_gn_3_69001, Lsat_1_v5_gn_5_86201, Lsat_1_v5_gn_5_83141,
Lsat_1_v5_gn_5_72381, Lsat_1_v5_gn_9_97440, Lsat_1_v5_gn_4_10101, Lsat_1_v5_gn_3_61721, Lsat_1_v5_gn_8_15720, Lsat_1_v5_gn_8_109341, Lsat_1_v5_gn_1_40301, Lsat_1_v5_gn_3_89681, Lsat_1_v5_gn_8_73841, Lsat_1_v5_gn_2_47641, Lsat_1_v5_gn_6_105780, Lsat_1_v5_gn_0_580, Lsat_1_v5_gn_8_40320, Lsat_1_v5_gn_7_56240, Lsat_1_v5_gn_2_91301, Lsat_1_v5_gn_3_12421, Lsat_1_v5_gn_7_22540, Lsat_1_v5_gn_6_45641, Lsat_1_v5_gn_1_106980, Lsat_1_v5_gn_6_7360, Lsat_1_v5_gn_6_1620, Lsat_1_v5_gn_1_12600, Lsat_1_v5_gn_2_85720, Lsat_1_v5_gn_7_19561, Lsat_1_v5_gn_6_68381,
Lsat_1_v5_gn_3_52520, Lsat_1_v5_gn_9_5320, Lsat_1_v5_gn_7_40800, Lsat_1_v5_gn_9_111840, Lsat_1_v5_gn_7_5961, Lsat_1_v5_gn_7_97020, Lsat_1_v5_gn_6_19600, Lsat_1_v5_gn_9_53821, Lsat_1_v5_gn_6_71181, Lsat_1_v5_gn_2_126880, Lsat_1_v5_gn_5_8041, Lsat_1_v5_gn_8_7020, Lsat_1_v5_gn_9_59621, Lsat_1_v5_gn_4_113241, Lsat_1_v5_gn_9_4661, Lsat_1_v5_gn_6_23441, Lsat_1_v5_gn_1_18141, Lsat_1_v5_gn_7_106661, Lsat_1_v5_gn_3_10000, Lsat_1_v5_gn_1_14020, Lsat_1_v5_gn_4_171761, Lsat_1_v5_gn_5_159200, Lsat_1_v5_gn_1_16700, Lsat_1_v5_gn_8_125901, Lsat_1_v5_gn_0_23481,
Lsat_1_v5_gn_6_115920, Lsat_1_v5_gn_6_104940, Lsat_1_v5_gn_7_15520, Lsat_1_v5_gn_6_70821, Lsat_1_v5_gn_7_39881, Lsat_1_v5_gn_2_109801, Lsat_1_v5_gn_1_102361, Lsat_1_v5_gn_1_82341, Lsat_1_v5_gn_6_5800, Lsat_1_v5_gn_4_135821, Lsat_1_v5_gn_7_115881, Lsat_1_v5_gn_8_3961, Lsat_1_v5_gn_5_116440, Lsat_1_v5_gn_2_81721, Lsat_1_v5_gn_8_72740, Lsat_1_v5_gn_9_54581, Lsat_1_v5_gn_1_53680, Lsat_1_v5_gn_4_122280, Lsat_1_v5_gn_9_28401, Lsat_1_v5_gn_7_19720, Lsat_1_v5_gn_2_73801, Lsat_1_v5_gn_1_43100, Lsat_1_v5_gn_5_167880, Lsat_1_v5_gn_2_89920, Lsat_1_v5_gn_4_178141,
Lsat_1_v5_gn_9_99020, Lsat_1_v5_gn_9_14580, Lsat_1_v5_gn_4_31661, Lsat_1_v5_gn_3_78821, Lsat_1_v5_gn_8_7441, Lsat_1_v5_gn_5_107460, Lsat_1_v5_gn_3_139040, Lsat_1_v5_gn_2_78320, Lsat_1_v5_gn_4_108241, Lsat_1_v5_gn_8_85961, Lsat_1_v5_gn_4_176301, Lsat_1_v5_gn_4_9740, Lsat_1_v5_gn_0_21801, Lsat_1_v5_gn_3_48380, Lsat_1_v5_gn_2_126920, Lsat_1_v5_gn_9_64661, Lsat_1_v5_gn_1_27140, Lsat_1_v5_gn_4_61461, Lsat_1_v5_gn_8_54500, Lsat_1_v5_gn_7_19860, Lsat_1_v5_gn_7_108280, Lsat_1_v5_gn_4_91521, Lsat_1_v5_gn_9_102881, Lsat_1_v5_gn_3_78360, Lsat_1_v5_gn_6_38501,
Lsat_1_v5_gn_8_120981, Lsat_1_v5_gn_9_88420, Lsat_1_v5_gn_6_47121, Lsat_1_v5_gn_1_78300, Lsat_1_v5_gn_3_80041, Lsat_1_v5_gn_6_113721, Lsat_1_v5_gn_4_9161, Lsat_1_v5_gn_4_70820, Lsat_1_v5_gn_5_17481, Lsat_1_v5_gn_3_49580, Lsat_1_v5_gn_7_77361, Lsat_1_v5_gn_4_74361, Lsat_1_v5_gn_1_32381, Lsat_1_v5_gn_6_43460, Lsat_1_v5_gn_4_68520, Lsat_1_v5_gn_7_20601, Lsat_1_v5_gn_5_23501, Lsat_1_v5_gn_1_76001, Lsat_1_v5_gn_5_62340, Lsat_1_v5_gn_1_33361, Lsat_1_v5_gn_2_56801, Lsat_1_v5_gn_2_76540, Lsat_1_v5_gn_3_132720, Lsat_1_v5_gn_1_61921, Lsat_1_v5_gn_7_85840,
Lsat_1_v5_gn_5_27960, Lsat_1_v5_gn_5_122901, Lsat_1_v5_gn_7_106040, Lsat_1_v5_gn_7_25200, Lsat_1_v5_gn_4_103221, Lsat_1_v5_gn_3_37960, Lsat_1_v5_gn_9_55160, Lsat_1_v5_gn_2_84020, Lsat_1_v5_gn_4_97521, Lsat_1_v5_gn_5_119080, Lsat_1_v5_gn_6_81681, Lsat_1_v5_gn_1_125380, Lsat_1_v5_gn_2_126980, Lsat_1_v5_gn_2_79760, Lsat_1_v5_gn_7_8200, Lsat_1_v5_gn_4_107981, Lsat_1_v5_gn_6_56440, Lsat_1_v5_gn_9_20500, Lsat_1_v5_gn_6_84341, Lsat_1_v5_gn_9_19540, Lsat_1_v5_gn_2_126701, Lsat_1_v5_gn_6_47221, Lsat_1_v5_gn_8_135220, Lsat_1_v5_gn_5_179121, Lsat_1_v5_gn_7_79540,
Lsat_1_v5_gn_0_37660, Lsat_1_v5_gn_2_124540, Lsat_1_v5_gn_6_81901, Lsat_1_v5_gn_3_25221, Lsat_1_v5_gn_7_95520, Lsat_1_v5_gn_5_18860, Lsat_1_v5_gn_7_85221, Lsat_1_v5_gn_9_62421, Lsat_1_v5_gn_1_70060, Lsat_1_v5_gn_6_64901, Lsat_1_v5_gn_9_37420, Lsat_1_v5_gn_8_34221, Lsat_1_v5_gn_6_102200, Lsat_1_v5_gn_1_21321, Lsat_1_v5_gn_4_166080, Lsat_1_v5_gn_8_27601, Lsat_1_v5_gn_9_27440, Lsat_1_v5_gn_8_64381, Lsat_1_v5_gn_3_31000, Lsat_1_v5_gn_1_120060, Lsat_1_v5_gn_7_21941, Lsat_1_v5_gn_9_120001, Lsat_1_v5_gn_7_113940, Lsat_1_v5_gn_4_920, Lsat_1_v5_gn_1_81901,
Lsat_1_v5_gn_7_57521, Lsat_1_v5_gn_5_29981, Lsat_1_v5_gn_5_17640, Lsat_1_v5_gn_7_19440, Lsat_1_v5_gn_7_31640, Lsat_1_v5_gn_1_22901, Lsat_1_v5_gn_5_23801, Lsat_1_v5_gn_4_130320, Lsat_1_v5_gn_5_136680, Lsat_1_v5_gn_7_10301, Lsat_1_v5_gn_4_40001, Lsat_1_v5_gn_3_122421, Lsat_1_v5_gn_8_146440, Lsat_1_v5_gn_5_139420, Lsat_1_v5_gn_9_95320, Lsat_1_v5_gn_9_55041, Lsat_1_v5_gn_6_71681, Lsat_1_v5_gn_1_75080, Lsat_1_v5_gn_8_57420, Lsat_1_v5_gn_8_48640, Lsat_1_v5_gn_1_128400, Lsat_1_v5_gn_6_106080, Lsat_1_v5_gn_5_118400, Lsat_1_v5_gn_5_149161, Lsat_1_v5_gn_7_87101,
Lsat_1_v5_gn_3_12501, Lsat_1_v5_gn_3_86301, Lsat_1_v5_gn_8_147761, Lsat_1_v5_gn_8_96981, Lsat_1_v5_gn_3_20761, Lsat_1_v5_gn_2_35880, Lsat_1_v5_gn_9_2121, Lsat_1_v5_gn_5_92280, Lsat_1_v5_gn_6_107860, Lsat_1_v5_gn_6_14240, Lsat_1_v5_gn_3_130901, Lsat_1_v5_gn_3_1101, Lsat_1_v5_gn_6_86741, Lsat_1_v5_gn_2_80160, Lsat_1_v5_gn_6_31561, Lsat_1_v5_gn_1_37160, Lsat_1_v5_gn_5_12561, Lsat_1_v5_gn_3_38940, Lsat_1_v5_gn_4_44600, Lsat_1_v5_gn_5_189320, Lsat_1_v5_gn_9_74001, Lsat_1_v5_gn_4_166040, Lsat_1_v5_gn_4_71361, Lsat_1_v5_gn_9_74300, Lsat_1_v5_gn_4_52301,
Lsat_1_v5_gn_6_48361, Lsat_1_v5_gn_4_84981, Lsat_1_v5_gn_7_60801, Lsat_1_v5_gn_1_37081, Lsat_1_v5_gn_4_73321, Lsat_1_v5_gn_6_115500, Lsat_1_v5_gn_7_4000, Lsat_1_v5_gn_4_57900, Lsat_1_v5_gn_7_22221, Lsat_1_v5_gn_4_173641, Lsat_1_v5_gn_6_8021, Lsat_1_v5_gn_4_175961, Lsat_1_v5_gn_9_99621, Lsat_1_v5_gn_9_100420, Lsat_1_v5_gn_1_4841, Lsat_1_v5_gn_6_4901, Lsat_1_v5_gn_4_1141, Lsat_1_v5_gn_4_122120, Lsat_1_v5_gn_4_47080, Lsat_1_v5_gn_8_12781, Lsat_1_v5_gn_7_4241, Lsat_1_v5_gn_7_102101, Lsat_1_v5_gn_2_4641, Lsat_1_v5_gn_7_108260, Lsat_1_v5_gn_4_52000,
Lsat_1_v5_gn_1_85520, Lsat_1_v5_gn_7_111321, Lsat_1_v5_gn_3_63100, Lsat_1_v5_gn_2_123440, Lsat_1_v5_gn_6_46081, Lsat_1_v5_gn_9_39460, Lsat_1_v5_gn_7_30741, Lsat_1_v5_gn_7_11081, Lsat_1_v5_gn_2_22561, Lsat_1_v5_gn_4_23140, Lsat_1_v5_gn_5_165801, Lsat_1_v5_gn_4_76221, Lsat_1_v5_gn_8_166781, Lsat_1_v5_gn_1_6441, Lsat_1_v5_gn_1_72761, Lsat_1_v5_gn_7_17180, Lsat_1_v5_gn_4_160081, Lsat_1_v5_gn_5_145621, Lsat_1_v5_gn_5_178301, Lsat_1_v5_gn_4_19960, Lsat_1_v5_gn_7_18921, Lsat_1_v5_gn_4_35321, Lsat_1_v5_gn_2_86121, Lsat_1_v5_gn_5_981, Lsat_1_v5_gn_4_30260

Identifier: 15
Child terms with annotated genes: RNA biosynthesis > DNA-dependent RNA polymerase (Pol) complexes (33); RNA biosynthesis > RNA polymerase I-dependent transcription (9); RNA biosynthesis > RNA polymerase II-dependent transcription (212); RNA biosynthesis > RNA polymerase III-dependent transcription (28); RNA biosynthesis > transcriptional regulation (1976); RNA biosynthesis > organelle machinery (81)
